Acetyl-CoA biosynthesis in Caballeronia terrestris

Class: Metabolic intermediate biosynthesis. Proteins placed by automatic annotation (unreviewed entries).

Sub-pathway: acetyl-CoA from acetate
Step 1 of 2: acetate kinase (EC 2.7.2.1). Genes: ackA (AWB67_02972, A0A158IXK9), ackA (AWB67_06514, A0A158KRT0)
  acetate + ATP = acetyl phosphate + ADP [RHEA:11352]
